KBase model GCF_001578105.1: Lysine degradation
Organism: Martelella sp. AD-3
3 reactions and 3 genes.
The model file names no subsystems; reactions are grouped by the subsystem or pathway that their identifiers have in BiGG, VMH, KEGG or MetaCyc, so a group may be only a fragment of its pathway.

1. 6-Amino-2-oxohexanoate cyclation
   2-Oxo-6-aminocaproate -> H2O + H+ + delta1-Piperideine-2-carboxylate  (cytosol)

2. L-Lysine 2,3-aminomutase, EC 5.4.3.2
   L-Lysine <-> L-beta-Lysine  (cytosol)
   Genes: AZF01_RS00315

3. Butanoyl-CoA:(acceptor) 2,3-oxidoreductase, EC 1.3.1.44, 1.3.8.1
   NADH + H+ + Crotonyl-CoA -> NAD + Butyryl-CoA  (cytosol)
   Genes: AZF01_RS17510 and AZF01_RS17505